One subsystem of AGORA2 Ewingella americana BRK18a, a genome-scale metabolic model of Ewingella americana BRK18a, version 2.01: 12 reactions and 21 genes.

1. 3-deoxy-D-arabino-heptulosonate 7-phosphate synthetase, EC 4.1.2.15
   D-Erythrose 4-phosphate + Water + Phosphoenolpyruvate -> 2-Dehydro-3-deoxy-D-arabino-heptonate 7-phosphate + hydrogenphosphate  (cytosol)
   Genes: unknown gene and (A8A01_RS30150 or A8A01_RS24580 or A8A01_RS28415) and unknown gene
   MetaNetX MNXR1486

2. 3-dehydroquinate synthase, EC 4.2.3.4
   2-Dehydro-3-deoxy-D-arabino-heptonate 7-phosphate -> 3-Dehydroquinate + hydrogenphosphate  (cytosol)
   Genes: A8A01_RS15355 or A8A01_RS17805
   MetaNetX MNXR1594

3. 3-dehydroquinate dehydratase, irreversible, EC 4.2.1.10
   3-Dehydroquinate -> 3-Dehydroshikimate + Water  (cytosol)
   Genes: A8A01_RS11140 or A8A01_RS32300
   MetaNetX MNXR55233

4. shikimate dehydrogenase, EC 1.1.1.25
   3-Dehydroshikimate + proton + Nicotinamide adenine dinucleotide phosphate - reduced <-> Nicotinamide adenine dinucleotide phosphate + Shikimate  (cytosol)
   Genes: A8A01_RS04510 or A8A01_RS22415
   MetaNetX MNXR55917

5. shikimate kinase, EC 2.7.1.71
   ATP + Shikimate -> ADP + proton + Shikimate 5-phosphate  (cytosol)
   Genes: A8A01_RS17810 or A8A01_RS26690
   MetaNetX MNXR4842

6. 3-phosphoshikimate 1-carboxyvinyltransferase, EC 2.5.1.19
   Phosphoenolpyruvate + Shikimate 5-phosphate <-> 5-O-(1-Carboxyvinyl)-3-phosphoshikimate + hydrogenphosphate  (cytosol)
   Genes: A8A01_RS07270 or A8A01_RS06820
   MetaNetX MNXR4464

7. chorismate synthase, EC 4.2.3.5
   5-O-(1-Carboxyvinyl)-3-phosphoshikimate -> chorismate + hydrogenphosphate  (cytosol)
   Genes: A8A01_RS08035
   MetaNetX MNXR1160

8. chorismate mutase, EC 5.4.99.5
   chorismate -> Prephenate  (cytosol)
   Genes: A8A01_RS16850
   MetaNetX MNXR1159

9. L-arogenate:2-oxoglutarate aminotransferase, EC 2.6.1.57
   L-Arogenate + Oxaloacetate <-> L-aspartate + Prephenate  (cytosol)
   Genes: A8A01_RS17260 or A8A01_RS12215
   MetaNetX MNXR8691

10. prephenate dehydratase, EC 4.2.1.51
   proton + Prephenate -> Carbon dioxide + Water + keto-phenylpyruvate  (cytosol)
   Genes: A8A01_RS30140 or A8A01_RS13730
   MetaNetX MNXR4404

11. Phenylalanine Transaminase, EC 2.6.1.1, 2.6.1.42, 2.6.1.5, 2.6.1.57, 2.6.1.58, 2.6.1.9
   2-Oxoglutarate + L-phenylalanine <-> L-glutamate + keto-phenylpyruvate  (cytosol)
   Genes: (A8A01_RS12215 or A8A01_RS17260) or (A8A01_RS33265 and unknown gene)
   Rhea 25155; KEGG R00694; MetaNetX MNXR102631

12. Quinate:pyrroloquinoline-quinone 5-oxidoreductase, EC 1.1.99.25
   Pyrroloquinoline-quinone + Quinate -> 3-Dehydroquinate + Reduced pyrroloquinoline-quinone  (cytosol)
   Genes: A8A01_RS13675
   MetaNetX MNXR84091

Subsystem: Phenylalanine metabolism